Benzoate degradation - Fischerella sp. NIES-3754
KEGG pathway fis00362
Organism: Fischerella sp. NIES-3754 (Prokaryotes > Bacteria > Cyanobacteriota > Fischerella)
Projected from a reference pathway through KEGG orthologs, so not all of it need apply to this organism.
Class: Metabolism > Xenobiotics biodegradation and metabolism

Reactions
3-Oxoadipyl-CoA => Succinyl-CoA + Acetyl-CoA. Succinyl-CoA + Acetyl-CoA <=> CoA + 3-Oxoadipyl-CoA (R00829, EC 2.3.1.16). Catalysed by acetyl-CoA acyltransferase: FIS3754_17660.
3-Hydroxypimeloyl-CoA => 3-Oxopimeloyl-CoA. 3-Hydroxypimeloyl-CoA + NAD+ <=> 3-Oxopimeloyl-CoA + NADH + H+ (R05305, EC 1.1.1.35). Catalysed by 3-hydroxyacyl-CoA dehydrogenase: FIS3754_17670.
3-Oxopimeloyl-CoA => Glutaryl-CoA. 3-Oxopimeloyl-CoA + CoA <=> Glutaryl-CoA + Acetyl-CoA (R05586, EC 2.3.1.16). Catalysed by acetyl-CoA acyltransferase: FIS3754_17660.
Acetoacetyl-CoA => Acetyl-CoA. 2 Acetyl-CoA <=> CoA + Acetoacetyl-CoA (R00238, EC 2.3.1.16). Catalysed by acetyl-CoA acyltransferase: FIS3754_17660.

Compounds on the reference map, across all species
Pyruvate; Acetyl-CoA; Oxaloacetate; Acetaldehyde; Catechol; Succinyl-CoA; Phenol; 4-Hydroxybenzoate; Benzoate; 2,3-Dihydroxybenzoate; 3,4-Dihydroxybenzoate; Acetoacetyl-CoA; Benzoyl-CoA; Glutaryl-CoA; Hydroquinone; 3-Hydroxybenzoate; 2-Hydroxy-2,4-pentadienoate; 2,5-Dihydroxybenzoate; 2-Hydroxymuconate semialdehyde; 3-Oxoadipate; Crotonoyl-CoA; Pimeloyl-CoA; (S)-3-Hydroxybutanoyl-CoA; 3-Carboxy-cis,cis-muconate; 2-Carboxy-2,5-dihydro-5-oxofuran-2-acetate; Benzene; Resorcinol; 2-Maleylacetate; 3-Oxoadipyl-CoA; Glutaconyl-1-CoA; cis,cis-Muconate; 2-Hydroxymuconate; 4-Methoxybenzoate; Benzene-1,2,4-triol; 4-Hydroxybenzoyl-CoA; gamma-Oxalocrotonate; 2-Oxo-2,3-dihydrofuran-5-acetate; 4-Hydroxy-2-oxopentanoate; 2-Pyrone-4,6-dicarboxylate; 3-Hydroxy-cis,cis-muconate; 4-Oxocyclohexanecarboxylate; cis-1,2-Dihydrobenzene-1,2-diol; 4-Carboxy-4-hydroxy-2-oxoadipate; (1E,3E)-4-Hydroxybuta-1,3-diene-1,2,4-tricarboxylate; trans-4-Hydroxycyclohexanecarboxylate; (1E)-4-Oxobut-1-ene-1,2,4-tricarboxylate; 3-Carboxy-2-hydroxymuconate semialdehyde; 4-Carboxy-2-hydroxymuconate semialdehyde; 3-Carboxy-2,5-dihydro-5-oxofuran-2-acetate; 2-Hydroxy-2-hydropyrone-4,6-dicarboxylate; Parapyruvate; 4-Methylene-2-oxoglutarate; (1R,6S)-1,6-Dihydroxycyclohexa-2,4-diene-1-carboxylate; Cyclohexa-1,5-diene-1-carbonyl-CoA; 2-Aminobenzenesulfonate; 3-Sulfocatechol; 3-Hydroxypimeloyl-CoA; 3-Oxopimeloyl-CoA; 6-Carboxyhex-2-enoyl-CoA; 6-Hydroxycyclohex-1-ene-1-carbonyl-CoA; Cyclohexa-2,5-diene-1-carbonyl-CoA; Cyclohexa-1,4-diene-1-carbonyl-CoA; Cyclohex-1-ene-1-carbonyl-CoA; 2-Hydroxycyclohexane-1-carbonyl-CoA; 2-Oxocyclohexane-1-carbonyl-CoA; 6-Oxocyclohex-1-ene-1-carbonyl-CoA; Cyclohexane-1-carboxylate; Cyclohexane-1-carbonyl-CoA; 5-Carboxy-2-pentenoyl-CoA; (S)-5-Oxo-2,5-dihydrofuran-2-acetate; 3,4-Didehydroadipyl-CoA; 3,4-Didehydroadipyl-CoA semialdehyde; 2,3-Epoxy-2,3-dihydrobenzoyl-CoA; 2,6-Dihydroxybenzoate; cis-4-Hydroxycyclohexane-1-carboxylate; 4-Oxocyclohex-2-ene-1-carboxylate; 4-Oxocyclohex-2,5-dienecarboxylate

Related pathways
Glycolysis / Gluconeogenesis; Citrate cycle (TCA cycle); Tyrosine metabolism; Phenylalanine metabolism; Chlorocyclohexane and chlorobenzene degradation; Aminobenzoate degradation; Folate biosynthesis
